Pathway: Carbapenem biosynthesis - Lactiplantibacillus argentoratensis
KEGG pathway larg00332
Organism: Lactiplantibacillus argentoratensis (Prokaryotes > Bacteria > Bacilli > Lactiplantibacillus)
Genes are placed on KEGG's reference pathway by orthology. The organism may not use every step.
Class: Metabolism > Biosynthesis of other secondary metabolites

Reactions:
- L-Glutamate => L-Glutamyl 5-phosphate. ATP + L-Glutamate <=> ADP + L-Glutamyl 5-phosphate (R00239, EC 2.7.2.11). Catalysed by glutamate 5-kinase: proB (LPA65_00070).
- L-Glutamyl 5-phosphate => L-Glutamate 5-semialdehyde. L-Glutamate 5-semialdehyde + Orthophosphate + NADP+ <=> L-Glutamyl 5-phosphate + NADPH + H+ (R03313, EC 1.2.1.41). Catalysed by glutamate-5-semialdehyde dehydrogenase: LPA65_00075.
